# Photosynthesis > photophosphorylation > photosystem I > assembly and maintenance > assembly factor (PPD1)

Organism: Chlamydomonas reinhardtii
Source: MapMan bin assignment (PLAZA 5.0)

Genes assigned to this bin (1):
- CHLRE_08g362900v5 (uncharacterized protein)

Identifier: 1.1.4.3.2
Parent bin: Photosynthesis > photophosphorylation > photosystem I > assembly and maintenance
